L-valine biosynthesis in Desulfovibrio piger

Class: Amino-acid biosynthesis. Proteins placed by automatic annotation (unreviewed entries).

Sub-pathway: L-valine from pyruvate
Step 1 of 4: acetolactate synthase (EC 2.2.1.6). Genes: DESPIGER_1224 (A0A1K1LEE4), DESPIGER_1223 (A0A1K1LEF7)
  2 pyruvate + H(+) = (2S)-2-acetolactate + CO2 [RHEA:25249]
Step 2 of 4: ketol-acid reductoisomerase (NADP(+)) (EC 1.1.1.86); ketol-acid reductoisomerase [NAD(P)(+)] (EC 1.1.1.383). Genes: ilvC (DESPIGER_1222, A0A1K1LEC0)
  (2R)-2,3-dihydroxy-3-methylbutanoate + NADP(+) = (2S)-2-acetolactate + NADPH + H(+) [RHEA:22068]
  (2R,3R)-2,3-dihydroxy-3-methylpentanoate + NADP(+) = (S)-2-ethyl-2-hydroxy-3-oxobutanoate + NADPH + H(+) [RHEA:13493]
Step 3 of 4: dihydroxy-acid dehydratase (EC 4.2.1.9). Genes: ilvD (DESPIGER_1670, A0A1K1LFN1)
  (2R,3R)-2,3-dihydroxy-3-methylpentanoate = (S)-3-methyl-2-oxopentanoate + H2O [RHEA:27694]
  (2R)-2,3-dihydroxy-3-methylbutanoate = 3-methyl-2-oxobutanoate + H2O [RHEA:24809]
Step 4 of 4: branched-chain-amino-acid transaminase (EC 2.6.1.42). Genes: ilvE (DESPIGER_2265, A0A1K1LH88)
  L-isoleucine + 2-oxoglutarate = (S)-3-methyl-2-oxopentanoate + L-glutamate [RHEA:24801]
  L-valine + 2-oxoglutarate = 3-methyl-2-oxobutanoate + L-glutamate [RHEA:24813]
  L-leucine + 2-oxoglutarate = 4-methyl-2-oxopentanoate + L-glutamate [RHEA:18321]
